A KEGG organism pathway
Organism: Sinorhizobium mexicanum (Prokaryotes > Bacteria > Alphaproteobacteria > Sinorhizobium)
Genes are placed on KEGG's reference pathway by orthology. The organism may not use every step.

[Interactions and regulation (reference wiring, genes placed by orthology)]
FKV68_05615 [pleC]/FKV68_10805 [pleC] activates FKV68_06955 [pleD] by phosphorylation.
FKV68_05615 [pleC]/FKV68_10805 [pleC] inhibits FKV68_06950 [divK]/FKV68_21465 [divK] by dephosphorylation.
FKV68_05615 [pleC]/FKV68_10805 [pleC] binds FKV68_05490 [divJ].
FKV68_06950 [divK]/FKV68_21465 [divK] inhibits FKV68_10400 [cckA].
FKV68_10400 [cckA] activates FKV68_17350 [chpT] by phosphorylation.
FKV68_17350 [chpT] activates FKV68_17340 [ctrA] by phosphorylation.
FKV68_17350 [chpT] inhibits FKV68_12865 [cpdR]/FKV68_17065 [cpdR]/FKV68_17880 [cpdR] by phosphorylation.
FKV68_17340 [ctrA] induces expression of FKV68_06950 [divK]/FKV68_21465 [divK], FKV68_14255 [ftsQ], ftsZ, ftsA, ftsW, murG, FKV68_05035 [ccrM], FKV68_00940 [flp] group (FKV68_00940 [flp], FKV68_00945 [flp], FKV68_16925 [flp], FKV68_18645 [flp], FKV68_31890 [flp]) and FKV68_06955 [pleD].
FKV68_05490 [divJ] activates FKV68_06950 [divK]/FKV68_21465 [divK] and FKV68_06955 [pleD] by phosphorylation.
dnaA induces expression of FKV68_06100 [dnaB].
FKV68_06750 [lon] inhibits FKV68_05035 [ccrM].
The complex of clpP/FKV68_15315 [clpP] + clpX inhibits FKV68_17340 [ctrA].
The complex of clpP/FKV68_15315 [clpP] + clpX inhibits FKV68_12865 [cpdR]/FKV68_17065 [cpdR]/FKV68_17880 [cpdR].

[Genes]
FKV68_06750: endopeptidase La [K01338; EC 3.4.21.53]
clpP (FKV68_06740): ATP-dependent Clp endopeptidase proteolytic subunit ClpP [K01358; EC 3.4.21.92]
FKV68_15315: ATP-dependent Clp protease proteolytic subunit [K01358; EC 3.4.21.92]
dnaA (FKV68_02245): chromosomal replication initiator protein DnaA [K02313]
FKV68_06100: replicative DNA helicase [K02314; EC 5.6.2.3]
FKV68_06955: PleD family two-component system response regulator [K02488; EC 2.7.7.65]
murG (FKV68_14280): undecaprenyldiphospho-muramoylpentapeptide beta-N-acetylglucosaminyltransferase [K02563; EC 2.4.1.227]
FKV68_00940: Flp family type IVb pilin [K02651]
FKV68_00945: Flp family type IVb pilin [K02651]
FKV68_16925: Flp family type IVb pilin [K02651]
FKV68_18645: hypothetical protein [K02651]
FKV68_31890: Flp family type IVb pilin [K02651]
ftsZ (FKV68_13290): cell division protein FtsZ [K03531]
ftsZ (FKV68_14245): cell division protein FtsZ [K03531]
clpX (FKV68_06745): ATP-dependent Clp protease ATP-binding subunit ClpX [K03544]
ftsW (FKV68_14285): putative lipid II flippase FtsW [K03588; EC 2.4.99.28]
FKV68_14255: cell division protein FtsQ/DivIB [K03589]
ftsA (FKV68_14250): cell division protein FtsA [K03590]
FKV68_05615: PAS domain S-box protein [K07716; EC 2.7.13.3]
FKV68_10805: HAMP domain-containing histidine kinase [K07716; EC 2.7.13.3]
FKV68_05490: PAS domain-containing sensor histidine kinase [K11357; EC 2.7.13.3]
FKV68_06950: response regulator [K11443]
FKV68_21465: response regulator [K11443]
rseP (FKV68_08055): RIP metalloprotease RseP [K11749; EC 3.4.24.-]
FKV68_05035: site-specific DNA-methyltransferase [K13581; EC 2.1.1.72]
FKV68_17340: response regulator transcription factor [K13584]
FKV68_10400: response regulator [K13587; EC 2.7.13.3]
FKV68_17350: histidine phosphotransferase [K13588]
FKV68_12865: response regulator [K13589]
FKV68_17065: response regulator [K13589]
FKV68_17880: response regulator [K13589]

The pathway described above: Cell cycle - Caulobacter - Sinorhizobium mexicanum
KEGG pathway emx04112
Class: Cellular Processes > Cell growth and death
